Glycolysis / Gluconeogenesis in Hyalangium minutum DSM 14724
Subsystem of EMBL GEMs Hyalangium minutum DSM 14724, a genome-scale metabolic model of Hyalangium minutum DSM 14724. It holds 20 reactions and 29 genes.
The model file names no subsystems; reactions are grouped by the subsystem or pathway that their identifiers have in BiGG, VMH, KEGG or MetaCyc, so a group may be only a fragment of its pathway.

reaction | equation | compartment | EC | gene rule | PMID
Alcohol dehydrogenase (ethanol, NADP) | Ethanol + NADP+ <=> Acetaldehyde + H+ + NADPH | cytosol | 1.1.1.1, 1.1.1.184, 1.1.1.2 | WP_044190769.1 or WP_044196658.1 | -
Enolase | D-Glycerate 2-phosphate <=> H2O + Phosphoenolpyruvate | cytosol | 4.2.1.11 | WP_044186463.1 | -
Pyruvate kinase | ADP + H+ + Phosphoenolpyruvate => ATP + Pyruvate | cytosol | 2.7.1.40 | WP_044185368.1 or WP_044199167.1 or WP_044199479.1 | -
Phosphoenolpyruvate synthase | ATP + H2O + Pyruvate => AMP + 2 H+ + Phosphoenolpyruvate + Phosphate | cytosol | 2.7.9.2 | WP_052420401.1 or WP_083968615.1 | -
Hexokinase (D-glucose:ATP) | ATP + D-Glucose => ADP + D-Glucose 6-phosphate + H+ | cytosol | 2.7.1.2 | WP_044187723.1 or WP_044193505.1 | -
Glucose-6-phosphate isomerase | D-Glucose 6-phosphate <=> D-Fructose 6-phosphate | cytosol | 5.3.1.9 | WP_044197646.1 | -
Phosphofructokinase | ATP + D-Fructose 6-phosphate => ADP + D-Fructose 1,6-bisphosphate + H+ | cytosol | 2.7.1.11 | WP_044185821.1 or (WP_044180777.1 and WP_044196902.1) | -
Fructose-bisphosphate aldolase | D-Fructose 1,6-bisphosphate <=> Dihydroxyacetone phosphate + Glyceraldehyde 3-phosphate | cytosol | 4.1.2.13 | WP_044184851.1 | -
Triose-phosphate isomerase | Dihydroxyacetone phosphate <=> Glyceraldehyde 3-phosphate | cytosol | 5.3.1.1 | WP_044193874.1 or WP_044193876.1 | -
Glyceraldehyde-3-phosphate dehydrogenase | Glyceraldehyde 3-phosphate + NAD+ + Phosphate <=> 3-Phospho-D-glyceroyl phosphate + H+ + NADH | cytosol | 1.2.1.59 | WP_044193872.1 | -
Phosphoglycerate kinase | 3-Phospho-D-glycerate + ATP <=> 3-Phospho-D-glyceroyl phosphate + ADP | cytosol | 2.7.2.3 | WP_044193874.1 | -
Fructose-bisphosphatase | D-Fructose 1,6-bisphosphate + H2O => D-Fructose 6-phosphate + Phosphate | cytosol | 3.1.3.11 | WP_044186456.1 | -
PEPCK re | GTP + Oxaloacetate => CO2 + GDP + Phosphoenolpyruvate | cytosol | 4.1.1.32 | WP_044193112.1 | -
Phosphoglycerate mutase | D-Glycerate 2-phosphate <=> 3-Phospho-D-glycerate | cytosol | 5.4.2.12 | WP_044193169.1 or WP_044198998.1 | -
1,4-alpha-glucan branching enzyme (glycogen -> bglycogen) | Glycogen => Branching glycogen | cytosol | 2.4.1.18 | WP_083968076.1 | -
Glycogen phosphorylase | Branching glycogen + Phosphate => D-Glucose 1-phosphate | cytosol | 2.4.1.1 | WP_044196504.1 | -
Glucose-1-phosphate adenylyltransferase | ATP + D-Glucose 1-phosphate + H+ => ADPglucose + Diphosphate | cytosol | 2.7.7.27 | WP_044190679.1 | -
Glycogen synthase (ADPGlc) | ADPglucose => ADP + Glycogen + H+ | cytosol | 2.4.1.21 | WP_044181231.1 or WP_044193069.1 | -
Glycogen phosphorylase | Glycogen + Phosphate => D-Glucose 1-phosphate | cytosol | - | WP_044191702.1 or WP_044196504.1 or WP_083968076.1 | -
Glycogen debranching enzyme (bglycogen -> glycogen) | Branching glycogen => Glycogen | cytosol | 2.4.1.18 | WP_044188559.1 | -

Genes: WP_044190769.1, WP_044196658.1, WP_044186463.1, WP_044184851.1, WP_044186456.1, WP_044193872.1, WP_083968076.1, WP_044191702.1, WP_044196504.1, WP_044181231.1, WP_044193069.1, WP_044188559.1, WP_044190679.1, WP_044187723.1, WP_044193505.1, WP_044193112.1, WP_044185821.1, WP_044180777.1, WP_044196902.1, WP_044197646.1, WP_044193874.1, WP_044193169.1, WP_044198998.1, WP_052420401.1, WP_083968615.1, WP_044185368.1, WP_044199167.1, WP_044199479.1, WP_044193876.1